Organism: Rattus norvegicus (translated from human by orthology)
Evidence: text mining, prediction, high-throughput screens or automatic expansion of pathway diagrams; not curated as such by hand

Text-mined or predicted regulation:
1. Tbp induces transcription of [this gene product] [ENCODE-distal, ExTRI; PMID 9512709, 9792714]
2. Tp53 (Cellular tumor antigen p53) induces transcription of [this gene product] [ExTRI, PAZAR, DoRothEA confidence D; PMID 17555406, 21586571]
3. Mef2c induces transcription of [this gene product] [ExTRI, ReMap, DoRothEA confidence D; PMID 15743821]
4. Rcor2 (REST corepressor 2) induces transcription of [this gene product] [ExTRI; PMID 20080105]
5. Rela induces transcription of [this gene product] [ExTRI, ReMap, DoRothEA confidence D; PMID 21127072]
6. Transcription factors without a cited paper, each regulates transcription of [this gene product]: A0A0G2JXN7, A0A8I5ZPH2, A0A8I5ZY95, A0A8I6AKC1, A6HIJ2, A6HJ62, A6JIQ4, A6JX14, A6KIC0, Arid3a, Atf2, Atf4, Batf, Bcl11a, Bcl6, Ebf1, Foxj2, Hbp1, Hnf4g, Mafg, Mef2a, Nfatc1, Nfe2l1, Nfic, Nfkb1, Nfkb2, Nr4a1, Pax5, Rbpj, Runx3, Stat5b, Tcf3, Tcf7, Terf1, Terf2, Tgif2, Zhx2 [ReMap, DoRothEA confidence D]; A0A0G2K331, Crem [ARACNe-GTEx, ReMap, DoRothEA confidence C]; A0A8I5ZMQ8, Fos [ENCODE-distal, PAZAR, DoRothEA confidence D]; A6IHU9, Egr1, Foxa1, Gata2, Gata3, Hnf4a, Prdm14, Spi1, Tfap2c [PAZAR, DoRothEA confidence D]; Bhlhe40, Etv4 [JASPAR, ReMap, DoRothEA confidence C]; Cebpb, Ep300, Gtf2b, Jun, Jund, Max, Myc, Rad21, Smarcc1, Smc3 [ENCODE-distal]; Ets1 [JASPAR, PAZAR, DoRothEA confidence C]; Mitf [HOCOMOCO, PAZAR, DoRothEA confidence C]; Taf1 [ENCODE-proximal]; Usf2 [ENCODE-distal, ENCODE-proximal, HOCOMOCO, ReMap, DoRothEA confidence C]

Target: A0A8I5ZJM1
Identifier: A0A8I5ZJM1